Menaquinone biosynthesis in Candidatus Providencia siddallii

Class: Quinol/quinone metabolism. Proteins placed by automatic annotation (unreviewed entries).

Sub-pathway: menaquinol from 1,4-dihydroxy-2-naphthoate
Step 1 of 2: 1,4-dihydroxy-2-naphthoate polyprenyltransferase (EC 2.5.1.74). Genes: menA (SOFFGTOCOR_0270, A0A0M6W742)
  an all-trans-polyprenyl diphosphate + 1,4-dihydroxy-2-naphthoate + H(+) = a 2-demethylmenaquinol + CO2 + diphosphate [RHEA:26478]

Not placed at a step:
Member: 2-succinyl-5-enolpyruvyl-6-hydroxy-3-cyclohexene-1-carboxylic-acid synthase (EC 2.2.1.9). Genes: menD (SOFFGTOCOR_0471, A0A0M6W7M1)
  isochorismate + 2-oxoglutarate + H(+) = 5-enolpyruvoyl-6-hydroxy-2-succinyl-cyclohex-3-ene-1-carboxylate + CO2 [RHEA:25593]
Member: 1,4-dihydroxy-2-naphthoyl-CoA synthase (EC 4.1.3.36). Genes: menB (SOFFGTOCOR_0470, A0A0M6W7Q8)
  2-succinylbenzoyl-CoA + H(+) = 1,4-dihydroxy-2-naphthoyl-CoA + H2O [RHEA:26562]
